A KEGG organism pathway
Organism: Bizionia sp. M204 (Prokaryotes > Bacteria > Bacteroidota > Bizionia)
Derived from the reference map by orthology, which does not show that the pathway is active here.

Reaction sequence 1 (genes listed for only part of it)
Step 1: Acetyl-CoA => Pyruvate. Reaction R01196 or R10866. No gene is listed for this step.
Step 2: Pyruvate => Phosphoenolpyruvate. Reaction R00199 or R00206. No gene is listed for this step.
Step 3: Phosphoenolpyruvate => Oxaloacetate. Reaction R00345. No gene is listed for this step.
  Alternative to steps 2-3: Pyruvate => Oxaloacetate. ATP + Pyruvate + HCO3- <=> ADP + Orthophosphate + Oxaloacetate (R00344, EC 6.4.1.1). Catalysed by pyruvate carboxylase: GMA17_00550; pyruvate carboxylase subunit A: accC (GMA17_03225).
Step 4: Oxaloacetate => (S)-Malate. (S)-Malate + NAD+ <=> Oxaloacetate + NADH + H+ (R00342, EC 1.1.1.37). Catalysed by malate dehydrogenase: mdh (GMA17_01280).
Step 5: (S)-Malate <=> Fumarate. (S)-Malate <=> Fumarate + H2O (R01082, EC 4.2.1.2). Catalysed by fumarate hydratase, class II: fumC (GMA17_05215).
Step 6: Fumarate <=> Succinate. Quinone + Succinate <=> Hydroquinone + Fumarate (R02164, EC 1.3.5.1). Catalysed by succinate dehydrogenase flavoprotein subunit: sdhA (GMA17_06580), sdhA (GMA17_11690); succinate dehydrogenase iron-sulfur subunit: GMA17_06575, GMA17_11685; succinate dehydrogenase cytochrome b subunit: GMA17_06585, GMA17_11695.
Step 7: Succinate => Succinyl-CoA. ATP + Succinate + CoA <=> ADP + Orthophosphate + Succinyl-CoA (R00405, EC 6.2.1.5). Catalysed by succinyl-CoA synthetase alpha subunit: sucD (GMA17_04440); succinyl-CoA synthetase beta subunit: sucC (GMA17_01810).
Step 8: Succinyl-CoA => 2-Oxoglutarate. Reaction R01197. No gene is listed for this step.
Step 9: 2-Oxoglutarate => Isocitrate. Isocitrate + NADP+ <=> 2-Oxoglutarate + CO2 + NADPH + H+ (R00267, EC 1.1.1.42). Catalysed by isocitrate dehydrogenase: GMA17_02255.
Step 10: Isocitrate => cis-Aconitate. Isocitrate <=> cis-Aconitate + H2O (R01900, EC 4.2.1.3). Catalysed by aconitate hydratase A / 2-methylisocitrate dehydratase: GMA17_02060.
Step 11: cis-Aconitate => Citrate. Citrate <=> cis-Aconitate + H2O (R01325, EC 4.2.1.3). Catalysed by aconitate hydratase A / 2-methylisocitrate dehydratase: GMA17_02060.
Step 12: Citrate => (3S)-Citryl-CoA. Reaction R01322. No gene is listed for this step.
Step 13: (3S)-Citryl-CoA => Oxaloacetate + Acetyl-CoA. Reaction R00354. No gene is listed for this step.

Further reactions
  Acetyl-CoA => Malonyl-CoA. ATP + Acetyl-CoA + HCO3- <=> ADP + Orthophosphate + Malonyl-CoA (R00742, EC 6.4.1.2). Catalysed by acetyl-CoA carboxylase, biotin carboxylase subunit: accC (GMA17_13300); acetyl-CoA carboxylase carboxyl transferase subunit alpha: GMA17_02155; acetyl-CoA carboxylase carboxyl transferase subunit beta: GMA17_10030; acetyl-CoA carboxylase biotin carboxyl carrier protein: accB (GMA17_13295).
  (S)-Methylmalonyl-CoA => (R)-Methylmalonyl-CoA. (R)-Methylmalonyl-CoA <=> (S)-Methylmalonyl-CoA (R02765, EC 5.1.99.1). Catalysed by methylmalonyl-CoA/ethylmalonyl-CoA epimerase: mce (GMA17_13140).
  (R)-Methylmalonyl-CoA <=> Succinyl-CoA (R00833, EC 5.4.99.2). Catalysed by methylmalonyl-CoA mutase: GMA17_07565, scpA (GMA17_07570).
  Acetoacetyl-CoA => Acetyl-CoA. 2 Acetyl-CoA <=> CoA + Acetoacetyl-CoA (R00238, EC 2.3.1.9). Catalysed by acetyl-CoA C-acetyltransferase: GMA17_03885.
  10-Formyltetrahydrofolate => 5,10-Methenyltetrahydrofolate. 5,10-Methenyltetrahydrofolate + H2O <=> 10-Formyltetrahydrofolate + H+ (R01655, EC 3.5.4.9). Catalysed by methylenetetrahydrofolate dehydrogenase (NADP+) / methenyltetrahydrofolate cyclohydrolase: GMA17_01200.
  5,10-Methenyltetrahydrofolate => 5,10-Methylenetetrahydrofolate. 5,10-Methylenetetrahydrofolate + NADP+ <=> 5,10-Methenyltetrahydrofolate + NADPH (R01220, EC 1.5.1.5). Catalysed by methylenetetrahydrofolate dehydrogenase (NADP+) / methenyltetrahydrofolate cyclohydrolase: GMA17_01200.
  Acetate => Acetyl-CoA. ATP + Acetate + CoA <=> AMP + Diphosphate + Acetyl-CoA (R00235, EC 6.2.1.1). Catalysed by acetyl-CoA synthetase: acs (GMA17_03125).

This pathway is Carbon fixation pathways in prokaryotes - Bizionia sp. M204.
KEGG pathway bia00720
Class: Metabolism > Energy metabolism
